Carbohydrate-active enzymes of one genome, by CAZy family (locus or protein name [GenBank protein]).
Glycoside Hydrolases (GH) in 43 proteins; GlycosylTransferases (GT) in 58 proteins; Carbohydrate Esterases (CE) in 20 proteins; Carbohydrate-Binding Modules (CBM) in 5 proteins

GH3
  PPES58_45930 [BFW17570.1]
  PPES58_45250 (LpqI) [BFW17502.1]
GH5
  PPES58_02720 [BFW13249.1]
  PPES58_30220 [BFW15999.1]
GH6
  PPES58_02640 [BFW13241.1]
GH13
  PPES58_25570 [BFW15534.1]
  PPES58_21360 (TreY) [BFW15113.1]
  PPES58_15400 [BFW14517.1]
  PPES58_13960 (GlgE) [BFW14373.1]
  PPES58_47000 (TreS) [BFW17677.1]
GH15
  PPES58_22520 [BFW15229.1]
  PPES58_16170 [BFW14594.1]
GH16
  PPES58_44510 [BFW17428.1]
  PPES58_26290 [BFW15606.1]
GH38
  PPES58_41150 [BFW17092.1]
GH57
  PPES58_34540 [BFW16431.1]
GH65
  PPES58_39230 [BFW16900.1]
GH76
  PPES58_43930 [BFW17370.1]
GH77
  PPES58_24680 (MalQ) [BFW15445.1]
GH92
  PPES58_41600 [BFW17137.1]
GH172
  PPES58_03020 [BFW13279.1]
GH176
  PPES58_08490 [BFW13826.1]
GH178
  PPES58_26330 [BFW15610.1]
GH183
  PPES58_08600 [BFW13837.1]
  PPES58_03320 [BFW13309.1]
  PPES58_02700 [BFW13247.1]
GHnc
  PPES58_33970 (fragment) [BFW16374.1]
  PPES58_10760 [BFW14053.1]
  PPES58_47960 [BFW17773.1]
  PPES58_12760 [BFW14253.1]
  PPES58_10610 (RpfB) [BFW14038.1]
  PPES58_14980 [BFW14475.1]
  PPES58_48420 (fragment) [BFW17819.1]
  PPES58_15590 (fragment) [BFW14536.1]
  PPES58_05790 [BFW13556.1]
  PPES58_25770 (RpfC) [BFW15554.1]
  PPES58_26360 [BFW15613.1]
  PPES58_08180 [BFW13795.1]
  PPES58_51840 (fragment) [BFW18161.1]
GT1
  PPES58_20820 [BFW15059.1]
  PPES58_10450 (PssD) (fragment) [BFW14022.1]
  PPES58_20900 (fragment) [BFW15067.1]
  PPES58_31910 [BFW16168.1]
  PPES58_20830 (fragment) [BFW15060.1]
  PPES58_26430 [BFW15620.1]
  PPES58_35670 [BFW16544.1]
  PPES58_20860 [BFW15063.1]
  PPES58_10460 (fragment) [BFW14023.1]
  PPES58_32210 [BFW16198.1]
GT2
  PPES58_01970 (Glft2) [BFW13174.1]
  PPES58_36560 [BFW16633.1]
  PPES58_38070 (WbbL) [BFW16784.1]
  PPES58_02240 (Glft1) [BFW13201.1]
  PPES58_40800 (MftF) [BFW17057.1]
  PPES58_20890 [BFW15066.1]
  PPES58_04220 [BFW13399.1]
  PPES58_42110 [BFW17188.1]
  PPES58_28450 [BFW15822.1]
  PPES58_36590 [BFW16636.1]
  PPES58_20990 [BFW15076.1]
GT4
  PPES58_42710 (MshA) [BFW17248.1]
  PPES58_26350 [BFW15612.1]
  PPES58_36370 [BFW16614.1]
  PPES58_34550 [BFW16432.1]
  PPES58_17970 [BFW14774.1]
  PPES58_29780 (PimB) [BFW15955.1]
  PPES58_18680 (PimA) (fragment) [BFW14845.1]
  PPES58_41920 (MgtA) [BFW17169.1]
  PPES58_12630 (GlgA) [BFW14240.1]
  PPES58_45500 [BFW17527.1]
  PPES58_08480 [BFW13825.1]
  PPES58_36550 [BFW16632.1]
  PPES58_10400 [BFW14017.1]
  PPES58_10480 [BFW14025.1]
GT9
  PPES58_36640 [BFW16641.1]
  PPES58_36600 [BFW16637.1]
GT20
  PPES58_05640 (OtsA) [BFW13541.1]
GT28
  PPES58_29490 (MurG) [BFW15926.1]
GT35
  PPES58_13970 [BFW14374.1]
GT39
  PPES58_10290 [BFW14006.1]
GT51
  PPES58_00670 (Pona1) [BFW13044.1]
  PPES58_03810 (Pona2) [BFW13358.1]
GT53
  PPES58_09090 [BFW13886.1]
  PPES58_02120 (EmbA) [BFW13189.1]
  PPES58_02160 (EmbC) [BFW13193.1]
  PPES58_02110 (EmbB) [BFW13188.1]
GT81
  PPES58_12600 [BFW14237.1]
GT83
  PPES58_44500 [BFW17427.1]
  PPES58_22080 [BFW15185.1]
GT85
  PPES58_02170 [BFW13194.1]
GT87
  PPES58_29710 (fragment) [BFW15948.1]
  PPES58_12060 [BFW14183.1]
GT89
  PPES58_02000 (AftB) [BFW13177.1]
GT119
  PPES58_00200 (RodA) [BFW12997.1]
  PPES58_29500 (FtsW) [BFW15927.1]
GTnc
  PPES58_36540 [BFW16631.1]
  PPES58_10470 [BFW14024.1]
CE1
  PPES58_08770 (fragment) [BFW13854.1]
  PPES58_25790 (Ag85B) [BFW15556.1]
  PPES58_02020 [BFW13179.1]
  PPES58_48900 [BFW17867.1]
  PPES58_02010 (Ag85A) [BFW13178.1]
  PPES58_46960 (Ag85C) [BFW17673.1]
CE4
  PPES58_11310 [BFW14108.1]
CE5
  PPES58_15270 (Cfp21_1) [BFW14504.1]
  PPES58_26310 [BFW15608.1]
  PPES58_38590 [BFW16836.1]
  PPES58_47330 [BFW17710.1]
  PPES58_26490 (Cfp21_2) [BFW15626.1]
  PPES58_39670 [BFW16944.1]
  PPES58_30710 [BFW16048.1]
  PPES58_03070 [BFW13284.1]
  PPES58_24430 (Cut1) [BFW15420.1]
  PPES58_39680 (Cut4) [BFW16945.1]
CE9
  PPES58_38820 (NagA) [BFW16859.1]
CE14
  PPES58_11190 (McA) [BFW14096.1]
  PPES58_12170 (MshB) [BFW14194.1]
CBM2
  PPES58_26800 [BFW15657.1]
CBM48+GH13
  PPES58_36730 (Glgx_2) [BFW16650.1]
  PPES58_21370 (Glgx_1) [BFW15114.1]
  PPES58_21350 (TreZ) [BFW15112.1]
  PPES58_13950 (GlgB) [BFW14372.1]

This is Mycobacterium avium subsp. hominissuis PPE_S58.